Recognition of fungal and bacterial pathogens and immunity response

Organism: Arachis hypogaea
Source: Plant Reactome R-AHY-9611432; GO: response to stress (GO:0006950)

Inferred computationally, by protein orthology, from the curated rice pathway; names of forms and residue numbers follow that pathway's proteins.

Part of: Responses to stimuli: biotic stimuli and stresses

Steps, following the curated links (steps without a link are placed after those that make their inputs):

Step 1. Fungal recognition by LYP6 step 3: activation of Rac1
GTP [cytosol] + Rac1GTPase:GDP [plasma membrane] → GDP [cytosol] + Rac1GTPase:GTP [plasma membrane]
Enzyme or catalyst: chitin:LYP6:phospho-CERK1:RacGEF1 [plasma membrane], guanyl-nucleotide exchange factor activity
Where:
  Rac1GTPase:GDP = complex of Homologues of RAC1, GDP
  Homologues of RAC1 = any of RAC1 (arahy.Tifrunner.gnm2.ann2.Ah15g460800), RAC1 (arahy.Tifrunner.gnm2.ann2.Ah05g335000)
  Rac1GTPase:GTP = complex of Homologues of RAC1
  chitin:LYP6:phospho-CERK1:RacGEF1 = complex of chitin:LYP6, Homologues of phosphorylated-CERK1, Ghost homologue of RacGEF1
  chitin:LYP6 = complex of Ghost homologue of LYP6, chitin (from fungal pathogen)
  chitin (from fungal pathogen) = complex of GlcNAc
  GlcNAc = aldehydo-N-acetyl-D-glucosamine
  Homologues of phosphorylated-CERK1 = any of phospho-phosphorylated-CERK1 (arahy.Tifrunner.gnm2.ann2.Ah17g075800), phospho-phosphorylated-CERK1 (LOC112764357), phospho-phosphorylated-CERK1 (arahy.Tifrunner.gnm2.ann2.Ah14g019800), phospho-phosphorylated-CERK1 (arahy.Tifrunner.gnm2.ann2.Ah07g069500), phospho-phosphorylated-CERK1 (arahy.Tifrunner.gnm2.ann2.Ah14g064100), phospho-phosphorylated-CERK1 (arahy.Tifrunner.gnm2.ann2.Ah17g076100), phospho-phosphorylated-CERK1 (arahy.Tifrunner.gnm2.ann2.Ah17g075500), phospho-phosphorylated-CERK1 (arahy.Tifrunner.gnm2.ann2.Ah19g418100), phospho-phosphorylated-CERK1 (arahy.Tifrunner.gnm2.ann2.Ah17g076000), phospho-phosphorylated-CERK1 (LOC112795612), phospho-phosphorylated-CERK1 (arahy.Tifrunner.gnm2.ann2.Ah07g069600), phospho-phosphorylated-CERK1 (LOC112702231)
  phospho-phosphorylated-CERK1 (arahy.Tifrunner.gnm2.ann2.Ah17g075800): with phosphorylated residue
  phospho-phosphorylated-CERK1 (LOC112764357): with phosphorylated residue
  phospho-phosphorylated-CERK1 (arahy.Tifrunner.gnm2.ann2.Ah14g019800): with phosphorylated residue
  phospho-phosphorylated-CERK1 (arahy.Tifrunner.gnm2.ann2.Ah07g069500): with phosphorylated residue
  phospho-phosphorylated-CERK1 (arahy.Tifrunner.gnm2.ann2.Ah14g064100): with phosphorylated residue
  phospho-phosphorylated-CERK1 (arahy.Tifrunner.gnm2.ann2.Ah17g076100): with phosphorylated residue
  phospho-phosphorylated-CERK1 (arahy.Tifrunner.gnm2.ann2.Ah17g075500): with phosphorylated residue
  phospho-phosphorylated-CERK1 (arahy.Tifrunner.gnm2.ann2.Ah19g418100): with phosphorylated residue
  phospho-phosphorylated-CERK1 (arahy.Tifrunner.gnm2.ann2.Ah17g076000): with phosphorylated residue
  phospho-phosphorylated-CERK1 (LOC112795612): with phosphorylated residue
  phospho-phosphorylated-CERK1 (arahy.Tifrunner.gnm2.ann2.Ah07g069600): with phosphorylated residue
  phospho-phosphorylated-CERK1 (LOC112702231): with phosphorylated residue
Leads to: step 7

Step 2. Fungal recognition by LYP4 step 3: activation of Rac1
GTP [cytosol] + Rac1GTPase:GDP [plasma membrane] → GDP [cytosol] + Rac1GTPase:GTP [plasma membrane]
Enzyme or catalyst: chitin:LYP4:phospho-CERK1:RacGEF1 [plasma membrane], guanyl-nucleotide exchange factor activity
Where:
  chitin:LYP4:phospho-CERK1:RacGEF1 = complex of chitin:LYP4, Homologues of phosphorylated-CERK1, Ghost homologue of RacGEF1
  chitin:LYP4 = complex of Ghost homologue of LYP4, chitin (from fungal pathogen)
Leads to: step 7

Step 3. Fungal recognition Step 3: activation of Rac1 by Chitin: CEBiP:-phospho-CERK1:RacGEF1
GTP [cytosol] + 2 Rac1GTPase:GDP [plasma membrane] → GDP [cytosol] + Rac1GTPase:GTP [plasma membrane]
Enzyme or catalyst: Chitin:CEBiP:PhosCERK1:RacGEF1 [plasma membrane], guanyl-nucleotide exchange factor activity
Where:
  Chitin:CEBiP:PhosCERK1:RacGEF1 = complex of Ghost homologue of RacGEF1, Homologues of phosphorylated-CERK1, 2xCEBiP:Chitin
  2xCEBiP:Chitin = complex of 2 Ghost homologue of CEBiP, chitin (from fungal pathogen)
Leads to: step 7

Step 4. Bacterial pathogen recognition by LYP4 step 3: activation of Rac1
GTP [cytosol] + Rac1GTPase:GDP [plasma membrane] → GDP [cytosol] + Rac1GTPase:GTP [plasma membrane]
Enzyme or catalyst: peptidoglycan:LYP4:Phospho-CERK1:RacGEF1: [plasma membrane], guanyl-nucleotide exchange factor activity
Where:
  peptidoglycan:LYP4:Phospho-CERK1:RacGEF1: = complex of peptidoglycan:LYP4, Homologues of phosphorylated-CERK1, Ghost homologue of RacGEF1
  peptidoglycan:LYP4 = complex of Ghost homologue of LYP4, Peptidoglycan (from bacterial pathogen)
  Peptidoglycan (from bacterial pathogen) = complex of peptidoglycan
  peptidoglycan (as a complex) = complex of peptidoglycan
Leads to: step 7

Step 5. dephosphorylation of Rac1:GTP
GDP [cytosol] + Rac1GTPase:GTP [plasma membrane] → GTP [cytosol] + Rac1GTPase:GDP [plasma membrane]
Activated by: Homologues of SPIN6 [nucleoplasm]
Where:
  Homologues of SPIN6 = any of arahy.Tifrunner.gnm2.ann2.Ah07g054000, LOC112763670

Step 6. Bacterial recognition by LYP6 step3:activation of Rac1 by LYP6:phospho-CERK1:RacGEF1
GTP [cytosol] + Rac1GTPase:GDP [plasma membrane] → GDP [cytosol] + Rac1GTPase:GTP [plasma membrane]
Enzyme or catalyst: peptidoglycan:LYP6:phospho-CERK1:RacGEF1: [plasma membrane], GTP-dependent protein kinase activity (EC 2.7.11)
Where:
  peptidoglycan:LYP6:phospho-CERK1:RacGEF1: = complex of peptidoglycan:LYP6, Homologues of phosphorylated-CERK1, Ghost homologue of RacGEF1
  peptidoglycan:LYP6 = complex of Ghost homologue of LYP6, Peptidoglycan (from bacterial pathogen)
Leads to: step 7

Step 7. RBOHB generate superoxide in plasma membrane in response to biotic stress
O2 + NADPH → NADP+ + H+ + O2.-
Compartment: cytosol
Enzyme or catalyst: Homologues of phosphorylated-RBOHB [plasma membrane], oxidoreductase activity, acting on NAD(P)H (EC 1.6)
Where:
  O2.- = superoxide
  Homologues of phosphorylated-RBOHB = any of phospho-phosphorylated-RBOHB (LOC112776366), phospho-phosphorylated-RBOHB (LOC112695536), phospho-phosphorylated-RBOHB (LOC112758105)
  phospho-phosphorylated-RBOHB (LOC112776366): with phosphorylated residue
  phospho-phosphorylated-RBOHB (LOC112695536): with phosphorylated residue
  phospho-phosphorylated-RBOHB (LOC112758105): with phosphorylated residue

Step 8. phosphorylation of SPL11
Homologues of SPL11 → Homologues of phosphorylated-SPL11
Compartment: nucleoplasm
Enzyme or catalyst: Homologues of SPIN6, protein kinase activity
Where:
  Homologues of SPL11 = any of SPL11 (LOC112736629), SPL11 (LOC112742084), SPL11 (LOC112787638), SPL11 (LOC112770701), SPL11 (LOC112796814), SPL11 (LOC112706707)
  Homologues of phosphorylated-SPL11 = any of phospho-phosphorylated-SPL11 (LOC112736629), phospho-phosphorylated-SPL11 (LOC112742084), phospho-phosphorylated-SPL11 (LOC112787638), phospho-phosphorylated-SPL11 (LOC112770701), phospho-phosphorylated-SPL11 (LOC112796814), phospho-phosphorylated-SPL11 (LOC112706707)
  phospho-phosphorylated-SPL11 (LOC112736629): with phosphorylated residue
  phospho-phosphorylated-SPL11 (LOC112742084): with phosphorylated residue
  phospho-phosphorylated-SPL11 (LOC112787638): with phosphorylated residue
  phospho-phosphorylated-SPL11 (LOC112770701): with phosphorylated residue
  phospho-phosphorylated-SPL11 (LOC112796814): with phosphorylated residue
  phospho-phosphorylated-SPL11 (LOC112706707): with phosphorylated residue

Step 9. ubiquitination of SPIN6
Homologues of SPIN6 → Homologues of SPIN6 ubi
Compartment: nucleoplasm
Enzyme or catalyst: Homologues of phosphorylated-SPL11, ubiquitin-ubiquitin ligase activity
Where:
  Homologues of SPIN6 ubi = any of arahy.Tifrunner.gnm2.ann2.Ah07g054000 {ubiquitinylated lysine}, LOC112763670 {ubiquitinylated lysine}

Step 10. Superoxide dismutase cytosol
H+ + O2.- → O2 + H2O2
Compartment: cytosol
Enzyme or catalyst: Homologues of copper/zinc superoxide dismutase, superoxide dismutase copper chaperone activity
Where:
  Homologues of copper/zinc superoxide dismutase = any of LOC112758207, LOC112695477
Follows, from another pathway: RBOHs generate superoxide from oxygen in plasma membrane (in Generation of superoxide radicals)
Leads on, in another pathway, to: Catalase cytosol (in Removal of superoxide radicals)

Step 11. phosphorylation of RBOHB by SDS2 complex
Homologues of RBOHB → Homologues of phosphorylated-RBOHB
Compartment: plasma membrane
Enzyme or catalyst: Homologues of phosphorylated-RLCK176 [cytosol], protein kinase activity
Where:
  Homologues of RBOHB = any of RBOHB (LOC112776366), RBOHB (LOC112695536), RBOHB (LOC112758105)
  Homologues of phosphorylated-RLCK176 = any of phospho-phosphorylated-RLCK176 (LOC112727687), phospho-phosphorylated-RLCK176 (LOC112771431), phospho-phosphorylated-RLCK176 (LOC112746940), phospho-phosphorylated-RLCK176 (LOC112787833), phospho-phosphorylated-RLCK176 (LOC112706701), phospho-phosphorylated-RLCK176 (LOC112736638)
  phospho-phosphorylated-RLCK176 (LOC112727687): with phosphorylated residue
  phospho-phosphorylated-RLCK176 (LOC112771431): with phosphorylated residue
  phospho-phosphorylated-RLCK176 (LOC112746940): with phosphorylated residue
  phospho-phosphorylated-RLCK176 (LOC112787833): with phosphorylated residue
  phospho-phosphorylated-RLCK176 (LOC112706701): with phosphorylated residue
  phospho-phosphorylated-RLCK176 (LOC112736638): with phosphorylated residue

Participating genes (33): LOC112695477, LOC112695536, LOC112702231, LOC112706701, LOC112706707, LOC112727687, LOC112736629, LOC112736638, LOC112742084, LOC112746940, LOC112758105, LOC112758207, LOC112763670, LOC112764357, LOC112770701, LOC112771431, LOC112776366, LOC112787638, LOC112787833, LOC112795612, LOC112796814, arahy.Tifrunner.gnm2.ann2.Ah05g335000, arahy.Tifrunner.gnm2.ann2.Ah07g054000, arahy.Tifrunner.gnm2.ann2.Ah07g069500, arahy.Tifrunner.gnm2.ann2.Ah07g069600, arahy.Tifrunner.gnm2.ann2.Ah14g019800, arahy.Tifrunner.gnm2.ann2.Ah14g064100, arahy.Tifrunner.gnm2.ann2.Ah15g460800, arahy.Tifrunner.gnm2.ann2.Ah17g075500, arahy.Tifrunner.gnm2.ann2.Ah17g075800, arahy.Tifrunner.gnm2.ann2.Ah17g076000, arahy.Tifrunner.gnm2.ann2.Ah17g076100, arahy.Tifrunner.gnm2.ann2.Ah19g418100